Carbohydrate metabolism > sucrose metabolism > degradation > invertase activities > alkaline sucrose-specific invertase (CIN)
Acer truncatum, MapMan bin assignment (PLAZA 5.0)

Identifier: 3.1.4.1.3
Parent bin: Carbohydrate metabolism > sucrose metabolism > degradation > invertase activities

Genes assigned to this bin (8):
- Atru.chr5.700
- Atru.chr5.3213
- Atru.chr4.3109
- Atru.chr12.980
- Atru.chr13.2413
- Atru.chr3.3345
- Atru.chr13.292
- Atru.chr2.237
